One subsystem of EMBL GEMs Melaminivora alkalimesophila CY1, a genome-scale metabolic model of Melaminivora alkalimesophila CY1: 27 reactions and 18 genes.
The model file names no subsystems; reactions are grouped by the subsystem or pathway that their identifiers have in BiGG, VMH, KEGG or MetaCyc, so a group may be only a fragment of its pathway.

reaction | equation | compartment | EC | gene rule | PMID
Calcium / sodium antiporter (1:1) | Calcium [cytosol] + Sodium [periplasm] <=> Sodium [cytosol] + Calcium [periplasm] | several | - | - | -
Chloride transport out via proton antiport (2:1) (periplasm) | H+ [cytosol] + 2 Chloride [periplasm] => 2 Chloride [cytosol] + H+ [periplasm] | several | - | - | -
Copper transport in via permease (no H+) | Cu2+ [periplasm] => Cu2+ [cytosol] | several | - | - | -
Fe-enterobactin transport via ABC system (periplasm) | ATP [cytosol] + H2O [cytosol] + Fe-enterobactin [periplasm] => ADP [cytosol] + Fe-enterobactin [cytosol] + H+ [cytosol] + Phosphate [cytosol] | several | 3.6.3.34 | - | -
Fe-enterobactin reduction (Fe(III)-unloading) | 2 Fe-enterobactin + Reduced riboflavin => 2 Enterochelin + 2 Fe2+ + 2 H+ + Riboflavin | cytosol | - | - | -
Iron (Fe+2) transport out via proton antiport (periplasm) | Fe2+ [cytosol] + H+ [periplasm] => H+ [cytosol] + Fe2+ [periplasm] | several | - | WP_019374475.1 | -
Iron (II) transport via ABC system (periplasm) | ATP [cytosol] + H2O [cytosol] + Fe2+ [periplasm] => ADP [cytosol] + Fe2+ [cytosol] + H+ [cytosol] + Phosphate [cytosol] | several | - | WP_019374228.1 or WP_081501211.1 | -
Enterochelin transport (secretion periplasm) | Enterochelin [periplasm] + H+ [periplasm] => H+ [cytosol] + Enterochelin [extracellular space] | several | - | WP_019375044.1 or WP_040436232.1 | -
Magnesium (+2) transport in via diffusion | Magnesium [periplasm] => Magnesium [cytosol] | several | - | WP_019373423.1 | -
Magnesium (Mg+2) ABC transporter (ubtake, periplasm) | ATP [cytosol] + H2O [cytosol] + Magnesium [periplasm] => ADP [cytosol] + H+ [cytosol] + Magnesium [cytosol] + Phosphate [cytosol] | several | 3.6.3.2 | WP_019374486.1 or WP_019375030.1 | -
Manganese (Mn+2) transport out via proton antiport (periplasm) | Mn2+ [cytosol] + H+ [periplasm] => H+ [cytosol] + Mn2+ [periplasm] | several | - | WP_019374475.1 | -
Molybdate transport via ABC system (periplasm) | ATP [cytosol] + H2O [cytosol] + Molybdate [periplasm] => ADP [cytosol] + H+ [cytosol] + Molybdate [cytosol] + Phosphate [cytosol] | several | 3.6.3.29 | WP_019374336.1 and WP_019374339.1 and WP_040436549.1 and WP_051001485.1 | -
Sodium transport out via proton antiport (cytoplasm to periplasm) | Sodium [cytosol] + H+ [periplasm] => H+ [cytosol] + Sodium [periplasm] | several | - | WP_019373755.1 | -
Ammonia reversible transport (periplasm) | Ammonium [periplasm] <=> Ammonium [cytosol] | several | - | none (spontaneous) | -
Nitrate transport in via nitrite antiport (periplasm) | Nitrite [cytosol] + Nitrate [periplasm] => Nitrate [cytosol] + Nitrite [periplasm] | several | - | WP_019374788.1 | -
NO transport (diffusion) | Nitric oxide [periplasm] <=> Nitric oxide [cytosol] | several | - | none (spontaneous) | -
Phosphate reversible transport via symport (periplasm) | H+ [periplasm] + Phosphate [periplasm] <=> H+ [cytosol] + Phosphate [cytosol] | several | - | WP_040436264.1 | -
Sulfate transport via ABC system (periplasm) | ATP [cytosol] + H2O [cytosol] + Sulfate [periplasm] => ADP [cytosol] + H+ [cytosol] + Phosphate [cytosol] + Sulfate [cytosol] | several | 3.6.3.25 | WP_019374336.1 and WP_019374339.1 and WP_040436549.1 and WP_051001485.1 | -
Thiosulfate transport via ABC system (periplasm) | ATP [cytosol] + H2O [cytosol] + Thiosulfate [periplasm] => ADP [cytosol] + H+ [cytosol] + Phosphate [cytosol] + Thiosulfate [cytosol] | several | 3.6.3.25 | WP_019374336.1 and WP_019374339.1 and WP_040436549.1 and WP_051001485.1 | -
Cobalt (Co+2) transport out via proton antiport (periplasm) | Co2+ [cytosol] + H+ [periplasm] => H+ [cytosol] + Co2+ [periplasm] | several | - | WP_019374475.1 | -
Cobalt transport in via permease (no H+) | Co2+ [periplasm] => Co2+ [cytosol] | several | - | WP_019373423.1 | -
Potassium transport in via proton symport (periplasm) | H+ [periplasm] + Potassium [periplasm] => H+ [cytosol] + Potassium [cytosol] | several | - | WP_019372803.1 or WP_040435504.1 or (WP_019372803.1 and WP_019372804.1) | -
Potassium transport out via proton antiport (periplasm) | Potassium [cytosol] + H+ [periplasm] => H+ [cytosol] + Potassium [periplasm] | several | - | WP_019373755.1 | -
Nickle (Ni+2) transport out via proton antiport (periplasm) | Nickel [cytosol] + H+ [periplasm] => H+ [cytosol] + Nickel [periplasm] | several | - | WP_019374475.1 | -
Nickel (+2) transport in via permease (no H+) | Nickel [periplasm] => Nickel [cytosol] | several | - | WP_019373423.1 | -
Zinc (Zn+2) transport out via proton antiport (periplasm) | Zinc [cytosol] + H+ [periplasm] => H+ [cytosol] + Zinc [periplasm] | several | - | WP_019374475.1 | -
Zinc transport in via permease (no H+) | Zinc [periplasm] => Zinc [cytosol] | several | - | - | -

Subsystem: Inorganic Ion Transport and Metabolism